Organism: Seriola lalandi dorsalis. Proteins placed by automatic annotation (unreviewed entries).

Member: thymidylate synthase (EC 2.1.1.45). Genes: ENSSLDG00000005459.1 (A0A3B4WPY5), ENSSLDG00000021053.1 (A0A3B4YG59)
  dUMP + (6R)-5,10-methylene-5,6,7,8-tetrahydrofolate = 7,8-dihydrofolate + dTMP [RHEA:12104]

Pathway: dTTP biosynthesis (pyrimidine metabolism) in Seriola lalandi dorsalis.
